Alanine, aspartate and glutamate metabolism - Desulfobacca acetoxidans
KEGG pathway dao00250
Organism: Desulfobacca acetoxidans (Prokaryotes > Bacteria > Thermodesulfobacteriota > Desulfobacca)
Derived from the reference map by orthology, which does not show that the pathway is active here.
Only part of this genome's gene assignments is listed here.
Class: Metabolism > Amino acid metabolism

Reactions:
- L-Glutamate <=> Ammonia + 2-Oxoglutarate. L-Glutamate + NAD+ + H2O <=> 2-Oxoglutarate + Ammonia + NADH + H+ (R00243, EC 1.4.1.3). Catalysed by glutamate dehydrogenase (NAD(P)+): Desac_1897, Desac_2438.
- L-Glutamate <=> Ammonia + 2-Oxoglutarate. L-Glutamate + NADP+ + H2O <=> 2-Oxoglutarate + Ammonia + NADPH + H+ (R00248, EC 1.4.1.13, 1.4.1.3). Catalysed by glutamate dehydrogenase (NAD(P)+): Desac_1897, Desac_2438; glutamate synthase (NADPH) small chain: Desac_0151.
- L-Glutamine + 2-Oxoglutarate => L-Glutamate. 2 L-Glutamate + NADP+ <=> L-Glutamine + 2-Oxoglutarate + NADPH + H+ (R00114, EC 1.4.1.13). Catalysed by glutamate synthase (NADPH) small chain: Desac_0151.
- L-Glutamate => L-Glutamine. ATP + L-Glutamate + Ammonia <=> ADP + Orthophosphate + L-Glutamine (R00253, EC 6.3.1.2). Catalysed by glutamine synthetase: Desac_1040.
- L-Glutamine => Ammonia + L-Glutamate. L-Glutamine + H2O <=> L-Glutamate + Ammonia (R00256, EC 3.5.1.2, 6.3.5.5). Catalysed by carbamoyl-phosphate synthase large subunit: Desac_1050, Desac_2147; carbamoyl-phosphate synthase small subunit: Desac_1041; phosphoribosylformylglycinamidine synthase subunit PurQ / glutaminase: Desac_1862.
- L-Glutamine => Carbamoyl phosphate. 2 ATP + L-Glutamine + HCO3- + H2O <=> 2 ADP + Orthophosphate + L-Glutamate + Carbamoyl phosphate (R00575, EC 6.3.5.5). Catalysed by carbamoyl-phosphate synthase large subunit: Desac_1050, Desac_2147; carbamoyl-phosphate synthase small subunit: Desac_1041.
- L-Glutamine => D-Glucosamine 6-phosphate. L-Glutamine + D-Fructose 6-phosphate <=> L-Glutamate + D-Glucosamine 6-phosphate (R00768, EC 2.6.1.16). Catalysed by glutamine---fructose-6-phosphate transaminase (isomerizing): Desac_2462.
- L-Glutamine => 5-Phosphoribosylamine. 5-Phosphoribosylamine + Diphosphate + L-Glutamate <=> L-Glutamine + 5-Phospho-alpha-D-ribose 1-diphosphate + H2O (R01072, EC 2.4.2.14). Catalysed by amidophosphoribosyltransferase: Desac_0519, Desac_2148.
- Pyruvate => L-Alanine. L-Alanine + NAD+ + H2O <=> Pyruvate + Ammonia + NADH + H+ (R00396, EC 1.4.1.1). Catalysed by alanine dehydrogenase: Desac_0327.
- L-Aspartate <=> Oxaloacetate. L-Aspartate + 2-Oxoglutarate <=> Oxaloacetate + L-Glutamate (R00355, EC 2.6.1.1). Catalysed by aspartate aminotransferase: Desac_2427; aspartate aminotransferase: Desac_0380.
- L-Aspartate => Oxaloacetate. L-Aspartate + H2O + Oxygen <=> Oxaloacetate + Ammonia + Hydrogen peroxide (R00357, EC 1.4.3.16). Catalysed by L-aspartate oxidase: Desac_1581.
- L-Aspartate <=> L-Asparagine. ATP + L-Aspartate + L-Glutamine + H2O <=> AMP + Diphosphate + L-Asparagine + L-Glutamate (R00578, EC 6.3.5.4). Catalysed by asparagine synthase (glutamine-hydrolysing): Desac_0932, Desac_1335, Desac_1664, Desac_2664.
- L-Aspartate => N6-(1,2-Dicarboxyethyl)-AMP. GTP + IMP + L-Aspartate <=> GDP + Orthophosphate + N6-(1,2-Dicarboxyethyl)-AMP (R01135, EC 6.3.4.4). Catalysed by adenylosuccinate synthase: Desac_0181.
- N6-(1,2-Dicarboxyethyl)-AMP => Fumarate. N6-(1,2-Dicarboxyethyl)-AMP <=> Fumarate + AMP (R01083, EC 4.3.2.2). Catalysed by adenylosuccinate lyase: Desac_2140.
- L-Aspartate => N-Carbamoyl-L-aspartate. Carbamoyl phosphate + L-Aspartate <=> Orthophosphate + N-Carbamoyl-L-aspartate (R01397, EC 2.1.3.2). Catalysed by aspartate carbamoyltransferase catalytic subunit: Desac_0009.
- L-Aspartate => N-(L-Arginino)succinate. ATP + L-Citrulline + L-Aspartate <=> AMP + Diphosphate + N-(L-Arginino)succinate (R01954, EC 6.3.4.5). Catalysed by argininosuccinate synthase: Desac_2482.
- N-(L-Arginino)succinate => Fumarate. N-(L-Arginino)succinate <=> Fumarate + L-Arginine (R01086, EC 4.3.2.1). Catalysed by argininosuccinate lyase: Desac_2485.
